Exchange and demand reactions in Desulfotomaculum putei DSM 12395
Subsystem of EMBL GEMs Desulfotomaculum putei DSM 12395, a genome-scale metabolic model of Desulfotomaculum putei DSM 12395. It holds 128 reactions.

Boundary reactions, extracellular space, both ways: D-Glucose; H2O; H+; 2-Phosphoglycolate; L-Leucine; 3-Methylbutanoic acid; L-alanine-D-glutamate-meso-2,6-diaminoheptanedioate; 4-Aminobenzoate; L-Alanine; Chloride; 5-Methylthio-D-ribose; 4-Aminobutanoate; Acetoacetate; Acetaldehyde; Acetate; Choline; Phosphate; Ammonium; Adenine; L-Malate; D-Alanyl-D-alanine; D-Alanine; L-Threonine; L-Arginine; Allantoin; Cys-Gly; Maltose; N-Acetyl-D-glucosamine(anhydrous)N-Acetylmuramic acid; Fe3+; L-Lysine; Potassium; L-Proline; Beta-Alanine; Methanol; R R 2 3 Butanediol; Butyrate (n-C4:0); Calcium; 1,5-Diaminopentane; Magnesium; Mn2+; Co2+; Zinc; Succinate; Formate; CO2; Carbon monoxide; Cu2+; O2; L-Glutamate; Decanoate (n-C10:0); Dodecanoate (n-C12:0); 2-Dehydro-3-deoxy-D-gluconate; D-Lactate; Deoxyribose; Octadecenoate (n-C18:1); Tetradecanoate (n-C14:0); Ethanolamine; Ethanol; H2; Fe2+; Enterochelin; Fe-enterobactin; Sn-Glycero-3-phosphoethanolamine; Glycerophosphoglycerol; Galactitol; D-Glucuronate; Glycine betaine; Glycolate; Glycerol; Guanine; Hydrogen sulfide; 3-hydroxycinnamic acid; Protoheme; L-Histidine; 4-Hydroxyphenylacetate; 3-(3-hydroxy-phenyl)propionate; Hypoxanthine; L-Isoleucine; L-Lactate; Maltoheptaose; D-Mannose; Two linked disacharide pentapeptide murein units (uncrosslinked, middle of chain); Two disacharide linked murein units, pentapeptide crosslinked tetrapeptide (A2pm->D-ala) (middle of chain); Two disacharide linked murein units, pentapeptide corsslinked tripeptide (A2pm->A2pm) (middle of chain); Three linked disacharide pentapeptide murein units (uncrosslinked, middle of chain); Three disacharide linked murein units (pentapeptide crosslinked tetrapeptide (A2pm->D-ala) tetrapeptide corsslinked tetrapeptide (A2pm->D-ala)) (middle of chain); Two disacharide linked murein units, tetrapeptide corsslinked tetrapeptide (A2pm->D-ala) (middle of chain); Three disacharide linked murein units (tetrapeptide crosslinked tetrapeptide (A2pm->D-ala) & tetrapeptide corsslinked tetrapeptide (A2pm->D-ala)) (middle of chain); Two linked disacharide pentapeptide and tetrapeptide murein units (uncrosslinked, middle of chain); Two linked disacharide tetrapeptide murein units (uncrosslinked, middle of chain); Two linked disacharide tetrapeptide and tripeptide murein units (uncrosslinked, middle of chain); Two linked disacharide pentapeptide and tripeptide murein units (uncrosslinked, middle of chain); L-Methionine; Molybdate; Undecaprenyl-diphospho-N-acetylmuramoyl-(N-acetylglucosamine)-L-ala-D-glu-meso-2,6-diaminopimeloyl-D-ala-D-ala; Undecaprenyl diphosphate; Nitrous oxide; Nitrite; Nitrate; Undecaprenyl diphosphate galactose-rhamnose-mannose-abequose-acetyl; Octanoate (n-C8:0); Phenylacetic acid; (R)-Pantothenate; Propionate (n-C3:0); 1-Propanol; Putrescine; Pyruvate; Sulfate; L-Tryptophan; L-Valine; Raffinose; Spermidine; D-Ribose; D-Sorbitol; Sulfur; Sucrose; Toluene; Trehalose; Undecaprenyl phosphate; Uracil; D-Xylose.

Boundary reactions, cytosol, leaves the system: 2-Octaprenyl-6-hydroxyphenol; P-Cresol; 4-Hydroxy-benzyl alcohol; 5'-deoxyribose; Bis-molybdopterin guanine dinucleotide; Lipoate (protein bound); Siroheme.